A KEGG organism pathway
Organism: Priestia megaterium QM B1551 (Prokaryotes > Bacteria > Bacilli > Priestia)
Derived from the reference map by orthology, which does not show that the pathway is active here.

## Genes
  nth (BMQ_1400): endonuclease III [K10773; EC 3.2.2.-, 4.2.99.18]
  ung (BMQ_5208): uracil-DNA glycosylase [K03648; EC 3.2.2.27]
  mutY (BMQ_0402): A/G-specific adenine glycosylase [K03575; EC 3.2.2.31]
  BMQ_2151: DNA-3-methyladenine glycosylase family protein [K03652; EC 3.2.2.21]
  mutM (BMQ_4763): formamidopyrimidine-DNA glycosylase [K10563; EC 3.2.2.23, 4.2.99.18]
  BMQ_0878: endonuclease VIII (dna glycosylase/ap lyase nei) (dna-(apurinic or apyrimidinic site) lyase nei) [K05522; EC 3.2.2.-, 4.2.99.18]
  BMQ_2482: mismatch-specific thymine-DNA glycosylate (mug) family protein [K03649; EC 3.2.2.28]
  xth (BMQ_2691): exodeoxyribonuclease III [K01142; EC 3.1.11.2]
  nfo (BMQ_4534): endonuclease IV [K01151; EC 3.1.21.2]
  polA (BMQ_4764): DNA polymerase I [K02335; EC 2.7.7.7]
  recJ (BMQ_4633): single-stranded-DNA-specific exonuclease RecJ [K07462; EC 3.1.-.-]
  ligA (BMQ_0295): DNA ligase, NAD-dependent [K01972; EC 6.5.1.2]

The pathway described above: Base excision repair - Priestia megaterium QM B1551
KEGG pathway bmq03410
Class: Genetic Information Processing > Replication and repair

Base excision repair (BER) is the predominant DNA damage repair pathway for the processing of small base lesions, derived from oxidation and alkylation damages. BER is normally defined as DNA repair initiated by lesion-specific DNA glycosylases and completed by either of the two sub-pathways: short-patch BER where only one nucleotide is replaced and long-patch BER where 2-13 nucleotides are replaced. Each sub-pathway of BER relies on the formation of protein complexes that assemble at the site of the DNA lesion and facilitate repair in a coordinated fashion. This process of complex formation appears to provide an increase in specificity and efficiency to the BER pathway, thereby facilitating the maintenance of genome integrity by preventing the accumulation of highly toxic repair intermediates.
